Fatty acid beta-oxidation in Pontivivens marinum

Class: Lipid metabolism. Proteins placed by automatic annotation (unreviewed entries).

Member: 3-hydroxyacyl-CoA dehydrogenase (EC 1.1.1.35). Genes: SAMN06273572_10299 (A0A2C9CQC2), SAMN06273572_101577 (A0A2C9CQS2)
  a (3S)-3-hydroxyacyl-CoA + NAD(+) = a 3-oxoacyl-CoA + NADH + H(+) [RHEA:22432]
Other members. Genes: SAMN06273572_105148 (A0A2C9CUC1)
